A KEGG organism pathway
Organism: Lactobacillus crispatus (Prokaryotes > Bacteria > Bacilli > Lactobacillus)
Genes are placed on KEGG's reference pathway by orthology. The organism may not use every step.

[Reaction sequence 1 (genes listed for only part of it)]
Step 1: L-Aspartate => 4-Phospho-L-aspartate. ATP + L-Aspartate <=> ADP + 4-Phospho-L-aspartate (R00480, EC 2.7.2.4). Catalysed by aspartate kinase: lysC1 (LCRIS_00873), lysC2 (LCRIS_01234).
Step 2: 4-Phospho-L-aspartate => L-Aspartate 4-semialdehyde. L-Aspartate 4-semialdehyde + Orthophosphate + NADP+ <=> 4-Phospho-L-aspartate + NADPH + H+ (R02291, EC 1.2.1.11). Catalysed by aspartate-semialdehyde dehydrogenase: asd (LCRIS_00880).
Step 3: L-Aspartate 4-semialdehyde <=> L-Homoserine. L-Homoserine + NAD+ <=> L-Aspartate 4-semialdehyde + NADH + H+ (R01773, EC 1.1.1.3). Catalysed by homoserine dehydrogenase: hom (LCRIS_01232). Alternatively: L-Homoserine + NADP+ <=> L-Aspartate 4-semialdehyde + NADPH + H+ (R01775, EC 1.1.1.3). Catalysed by homoserine dehydrogenase: hom.
Step 4: L-Homoserine <=> O-Succinyl-L-homoserine. Reaction R01777. No gene is listed for this step.
Step 5: O-Succinyl-L-homoserine => L-Cystathionine. Reaction R03260. No gene is listed for this step.
Step 6: From the product of step 3: L-Homoserine => O-Phospho-L-homoserine. ATP + L-Homoserine <=> ADP + O-Phospho-L-homoserine (R01771, EC 2.7.1.39). Catalysed by homoserine kinase: thrB (LCRIS_01231).
Step 7: O-Phospho-L-homoserine => L-Cystathionine. Reaction R13363. No gene is listed for this step.
Step 8: L-Cystathionine => L-Homocysteine. L-Cystathionine + H2O <=> L-Homocysteine + Ammonia + Pyruvate (R01286, EC 4.4.1.13). Catalysed by cysteine-S-conjugate beta-lyase: patB (LCRIS_00748), malY (LCRIS_01424).
Step 9: L-Homocysteine => L-Methionine. Reaction R00946 or R04405. No gene is listed for this step.

[Reaction sequence 2 (genes listed for only part of it)]
Step 1: L-Methionine => S-Adenosyl-L-methionine. Orthophosphate + Diphosphate + S-Adenosyl-L-methionine <=> ATP + L-Methionine + H2O (R00177, EC 2.5.1.6). Catalysed by S-adenosylmethionine synthetase: metK (LCRIS_01647).
Step 2: S-Adenosyl-L-methionine => S-Adenosyl-L-homocysteine. Reaction R10404. No gene is listed for this step.
Step 3: S-Adenosyl-L-homocysteine => S-Ribosyl-L-homocysteine. S-Adenosyl-L-homocysteine + H2O <=> S-Ribosyl-L-homocysteine + Adenine (R00194, EC 3.2.2.9). Catalysed by adenosylhomocysteine nucleosidase: mtnN (LCRIS_00839).
Step 4: S-Ribosyl-L-homocysteine => L-Homocysteine. S-Ribosyl-L-homocysteine <=> (S)-4,5-Dihydroxypentane-2,3-dione + L-Homocysteine (R01291, EC 4.4.1.21). Catalysed by S-ribosylhomocysteine lyase: luxS (LCRIS_01799).
Step 5: L-Homocysteine => L-Cystathionine. Reaction R10305. No gene is listed for this step.
Step 6: L-Cystathionine <=> L-Cysteine. Reaction R01001. No gene is listed for this step.

[Further reactions]
- 5'-Methylthioadenosine => 5-Methylthio-D-ribose. 5'-Methylthioadenosine + H2O <=> Adenine + 5-Methylthio-D-ribose (R01401, EC 3.2.2.9). Catalysed by adenosylhomocysteine nucleosidase: mtnN.
- L-Homocysteine => L-Methionine. S-Methyl-L-methionine + L-Homocysteine <=> 2 L-Methionine (R11063, EC 2.1.1.10). Catalysed by homocysteine S-methyltransferase: mmuM (LCRIS_01078).
- L-Cysteine <=> Pyruvate. L-Cysteine + H2O <=> Hydrogen sulfide + Pyruvate + Ammonia (R00782, EC 4.4.1.13). Catalysed by cysteine-S-conjugate beta-lyase: patB, malY.
- Mercaptopyruvate => 3-Mercaptolactate. 3-Mercaptolactate + NAD+ <=> Mercaptopyruvate + NADH + H+ (R03104, EC 1.1.1.27). Catalysed by L-lactate dehydrogenase: ldh1 (LCRIS_00274), ldh2 (LCRIS_00963), ldh3 (LCRIS_01483).
- L-Cystine => Thiocysteine. L-Cystine + H2O <=> Pyruvate + Ammonia + Thiocysteine (R02408, EC 4.4.1.13). Catalysed by cysteine-S-conjugate beta-lyase: patB, malY.
- L-Serine => Dehydroalanine. L-Serine <=> Dehydroalanine + H2O (R00590, EC 4.3.1.17). Catalysed by L-serine dehydratase: sdaB (LCRIS_01380), sdaA (LCRIS_01381).
- L-Methionine S-oxide => L-Methionine. L-Methionine + Thioredoxin disulfide + H2O <=> L-Methionine S-oxide + Thioredoxin (R02025, EC 1.8.4.14). Catalysed by L-methionine (R)-S-oxide reductase: LCRIS_00289.

The pathway described above: Cysteine and methionine metabolism - Lactobacillus crispatus
KEGG pathway lcr00270
Class: Metabolism > Amino acid metabolism
